Organism: Micromonospora sediminicola. Proteins placed by automatic annotation (unreviewed entries).

Sub-pathway: formate from pyruvate
Step 1 of 1: formate C-acetyltransferase (EC 2.3.1.54). Genes: GA0070622_4400 (A0A1A9BEE9)
  formate + acetyl-CoA = pyruvate + CoA [RHEA:11844]

Pathway: pyruvate fermentation (fermentation) in Micromonospora sediminicola.
